Phenylalanine, tyrosine and tryptophan biosynthesis - Thermus antranikianii
KEGG pathway tant00400
Organism: Thermus antranikianii (Prokaryotes > Bacteria > Deinococcota > Thermus)
Genes are placed on KEGG's reference pathway by orthology. The organism may not use every step.
Class: Metabolism > Amino acid metabolism

Tryptophan biosynthesis, chorismate => tryptophan (module M00023, complete in this genome):
(1) Chorismate => Anthranilate. Chorismate + Ammonia <=> Anthranilate + Pyruvate + H2O (R00985, EC 4.1.3.27). Catalysed by anthranilate synthase component I: trpE (KNN15_02890); anthranilate synthase component II: KNN15_02885. Alternatively: Chorismate + L-Glutamine <=> Anthranilate + Pyruvate + L-Glutamate (R00986, EC 4.1.3.27). Catalysed by anthranilate synthase component I: trpE; anthranilate synthase component II: KNN15_02885.
(2) Anthranilate <=> N-(5-Phospho-D-ribosyl)anthranilate. N-(5-Phospho-D-ribosyl)anthranilate + Diphosphate <=> Anthranilate + 5-Phospho-alpha-D-ribose 1-diphosphate (R01073, EC 2.4.2.18). Catalysed by anthranilate phosphoribosyltransferase: trpD (KNN15_02880).
(3) N-(5-Phospho-D-ribosyl)anthranilate <=> 1-(2-Carboxyphenylamino)-1-deoxy-D-ribulose 5-phosphate (R03509, EC 5.3.1.24). Catalysed by phosphoribosylanthranilate isomerase: KNN15_02345.
(4) 1-(2-Carboxyphenylamino)-1-deoxy-D-ribulose 5-phosphate <=> Indoleglycerol phosphate. 1-(2-Carboxyphenylamino)-1-deoxy-D-ribulose 5-phosphate <=> Indoleglycerol phosphate + CO2 + H2O (R03508, EC 4.1.1.48). Catalysed by indole-3-glycerol phosphate synthase: trpC (KNN15_12495).
(5) Indoleglycerol phosphate <=> L-Tryptophan. L-Serine + Indoleglycerol phosphate <=> L-Tryptophan + D-Glyceraldehyde 3-phosphate + H2O (R02722, EC 4.2.1.20). Catalysed by tryptophan synthase alpha chain: trpA (KNN15_00525); tryptophan synthase beta chain: trpB (KNN15_00530).

Shikimate pathway, phosphoenolpyruvate + erythrose-4P => chorismate (module M00022, partly present):
(1) Phosphoenolpyruvate + D-Erythrose 4-phosphate => 2-Dehydro-3-deoxy-D-arabino-heptonate 7-phosphate. Phosphoenolpyruvate + D-Erythrose 4-phosphate + H2O <=> 2-Dehydro-3-deoxy-D-arabino-heptonate 7-phosphate + Orthophosphate (R01826, EC 2.5.1.54). Catalysed by 3-deoxy-7-phosphoheptulonate synthase: aroF (KNN15_08590); 3-deoxy-7-phosphoheptulonate synthase / chorismate mutase: KNN15_03000.
(2) 2-Dehydro-3-deoxy-D-arabino-heptonate 7-phosphate => 3-Dehydroquinate. 2-Dehydro-3-deoxy-D-arabino-heptonate 7-phosphate <=> 3-Dehydroquinate + Orthophosphate (R03083, EC 4.2.3.4). Catalysed by 3-dehydroquinate synthase: KNN15_01930.
(3) 3-Dehydroquinate <=> 3-Dehydroshikimate. 3-Dehydroquinate <=> 3-Dehydroshikimate + H2O (R03084, EC 4.2.1.10). Catalysed by 3-dehydroquinate dehydratase II: aroQ (KNN15_07095).
(4) 3-Dehydroshikimate <=> Shikimate. Reaction R02413. No gene is listed for this step.
(5) Shikimate => Shikimate 3-phosphate. ATP + Shikimate <=> ADP + Shikimate 3-phosphate (R02412, EC 2.7.1.71). Catalysed by shikimate kinase: KNN15_01925.
(6) Shikimate 3-phosphate <=> 5-O-(1-Carboxyvinyl)-3-phosphoshikimate. Phosphoenolpyruvate + Shikimate 3-phosphate <=> Orthophosphate + 5-O-(1-Carboxyvinyl)-3-phosphoshikimate (R03460, EC 2.5.1.19). Catalysed by 3-phosphoshikimate 1-carboxyvinyltransferase: aroA (KNN15_01660).
(7) 5-O-(1-Carboxyvinyl)-3-phosphoshikimate => Chorismate. 5-O-(1-Carboxyvinyl)-3-phosphoshikimate <=> Chorismate + Orthophosphate (R01714, EC 4.2.3.5). Catalysed by chorismate synthase: aroC (KNN15_01920), KNN15_11430.

Phenylalanine biosynthesis, chorismate => phenylpyruvate => phenylalanine (module M00024, partly present):
(1) Chorismate <=> Prephenate (R01715, EC 5.4.99.5). Catalysed by chorismate mutase: aroH (KNN15_11450); 3-deoxy-7-phosphoheptulonate synthase / chorismate mutase: KNN15_03000.
(2) Prephenate => Phenylpyruvate. Prephenate <=> Phenylpyruvate + H2O + CO2 (R01373, EC 4.2.1.51). Catalysed by prephenate dehydratase: pheA (KNN15_00580).
(3) Phenylpyruvate <=> L-Phenylalanine. L-Phenylalanine + 2-Oxoglutarate <=> Phenylpyruvate + L-Glutamate (R00694, EC 2.6.1.1, 2.6.1.9). Catalysed by aspartate aminotransferase: aspC (KNN15_03840); histidinol-phosphate aminotransferase: KNN15_07675, KNN15_10345.

Tyrosine biosynthesis, chorismate => HPP => tyrosine (module M00025, partly present):
(1) Chorismate <=> Prephenate. Reaction R01715 (aroH, KNN15_03000), as in step 1 of module M00024.
(2) Prephenate <=> 3-(4-Hydroxyphenyl)pyruvate. Prephenate + NAD+ <=> 3-(4-Hydroxyphenyl)pyruvate + CO2 + NADH + H+ (R01728, EC 1.3.1.12). Catalysed by prephenate dehydrogenase: KNN15_08585.
(3) 3-(4-Hydroxyphenyl)pyruvate <=> L-Tyrosine. L-Tyrosine + 2-Oxoglutarate <=> 3-(4-Hydroxyphenyl)pyruvate + L-Glutamate (R00734, EC 2.6.1.1, 2.6.1.9). Catalysed by aspartate aminotransferase: aspC; histidinol-phosphate aminotransferase: KNN15_07675, KNN15_10345.

Further reactions:
- L-Arogenate => L-Phenylalanine. L-Arogenate <=> L-Phenylalanine + H2O + CO2 (R00691, EC 4.2.1.51). Catalysed by prephenate dehydratase: pheA.
- 3-Dehydroshikimate => 3,4-Dihydroxybenzoate. 3-Dehydroshikimate <=> 3,4-Dihydroxybenzoate + H2O (R01627, EC 4.2.1.118). Catalysed by 3-dehydroshikimate dehydratase: KNN15_10695.
- Indoleglycerol phosphate <=> Indole. Indoleglycerol phosphate <=> Indole + D-Glyceraldehyde 3-phosphate (R02340, EC 4.2.1.20). Catalysed by tryptophan synthase alpha chain: trpA; tryptophan synthase beta chain: trpB.
- Indole => L-Tryptophan. L-Serine + Indole <=> L-Tryptophan + H2O (R00674, EC 4.2.1.20). Catalysed by tryptophan synthase alpha chain: trpA; tryptophan synthase beta chain: trpB.

Modules complete in this genome:
- Tryptophan biosynthesis, chorismate => tryptophan (M00023)
